Elmod1
Organism: Mus musculus (translated from human by orthology)
Identifier: Q3V1U8
Protein name: ELMO domain-containing protein 1

Regulation collected from pathway and interaction resources:
1. Ar (Androgen receptor) regulates transcription of Elmod1 [HTRIdb; PMID 20610535]
2. Binding partners, no direction known: Thg1l [HPRD, SPIKE; PMID 16189514]